Adenosylcobalamin biosynthesis in Tissierella pigra

Class: Cofactor biosynthesis. Proteins placed by automatic annotation (unreviewed entries).

Sub-pathway: cob(II)yrinate a,c-diamide from sirohydrochlorin (anaerobic route)
Step 6 of 10: cobalt-precorrin-5B (C(1))-methyltransferase (EC 2.1.1.195). Genes: cbiD (FYJ83_04195, A0A6N7XWM1)
  Co-precorrin-5B + S-adenosyl-L-methionine = Co-precorrin-6A + S-adenosyl-L-homocysteine [RHEA:26285]

Sub-pathway: adenosylcobalamin from cob(II)yrinate a,c-diamide
Step 2 of 7: corrinoid adenosyltransferase (EC 2.5.1.17). Genes: FYJ83_06200 (A0A6N7XTG0)
  2 cob(II)yrinate a,c diamide + reduced [electron-transfer flavoprotein] + 2 ATP = 2 adenosylcob(III)yrinate a,c-diamide + 2 triphosphate + oxidized [electron-transfer flavoprotein] + 3 H(+) [RHEA:11528]
  2 cob(II)alamin + reduced [electron-transfer flavoprotein] + 2 ATP = 2 adenosylcob(III)alamin + 2 triphosphate + oxidized [electron-transfer flavoprotein] + 3 H(+) [RHEA:28671]
Step 2 of 7: corrinoid adenosyltransferase (EC 2.5.1.17). Genes: FYJ83_07070 (A0A6N7XHT7)
  2 cob(II)alamin + reduced [electron-transfer flavoprotein] + 2 ATP = 2 adenosylcob(III)alamin + 2 triphosphate + oxidized [electron-transfer flavoprotein] + 3 H(+) [RHEA:28671]
  2 cob(II)yrinate a,c diamide + reduced [electron-transfer flavoprotein] + 2 ATP = 2 adenosylcob(III)yrinate a,c-diamide + 2 triphosphate + oxidized [electron-transfer flavoprotein] + 3 H(+) [RHEA:11528]
Step 5 of 7: adenosylcobinamide-phosphate guanylyltransferase (EC 2.7.7.62); adenosylcobinamide kinase (EC 2.7.1.156). Genes: cobU (FYJ83_04150, A0A6N7XF98)
  adenosylcob(III)inamide phosphate + GTP + H(+) = adenosylcob(III)inamide-GDP + diphosphate [RHEA:22712]
  adenosylcob(III)inamide + ATP = adenosylcob(III)inamide phosphate + ADP + H(+) [RHEA:15769]
  adenosylcob(III)inamide + GTP = adenosylcob(III)inamide phosphate + GDP + H(+) [RHEA:15765]
Step 7 of 7: adenosylcobinamide-GDP ribazoletransferase (EC 2.7.8.26). Genes: cobS (FYJ83_04145, A0A6N7XWK9)
  alpha-ribazole 5'-phosphate + adenosylcob(III)inamide-GDP = adenosylcob(III)alamin 5'-phosphate + GMP + H(+) [RHEA:23560]
  alpha-ribazole + adenosylcob(III)inamide-GDP = adenosylcob(III)alamin + GMP + H(+) [RHEA:16049]

Not placed at a step:
Other members. Genes: cobD (FYJ83_04310, A0A6N7XF50), FYJ83_04200 (A0A6N7XFB0), cbiN (FYJ83_04250, A0A6N7XFB7), cbiT (FYJ83_04185, A0A6N7XG30), cobK (FYJ83_04165, A0A6N7XIS9), cobQ (FYJ83_04315, A0A6N7XIV6), cbiE (FYJ83_04190, A0A6N7XSC9), cobJ (FYJ83_04170, A0A6N7XTC7), cobM (FYJ83_04180, A0A6N7XW01), cbiM (FYJ83_04255, A0A6N7XY19)
